Armc9
Organism: Rattus norvegicus (translated from human by orthology)
Evidence: text mining, prediction, high-throughput screens or automatic expansion of pathway diagrams; not curated as such by hand
Identifier: A0A8I6AFM3

Text-mined or predicted regulation:
1. Transcription factors without a cited paper, each regulates transcription of Armc9: A0A8I5ZMQ8, A6IHU9, A6KC47, E2f4, Esr1, Ets1, Fos, Foxa1, Gata2, Gata3, Hnf4a, Mitf, Tfap2c, Zfp263 [PAZAR, DoRothEA confidence D]; A6IHA5, Bach2, Gata1, Myod1, Nfe2, Spi1, Terf1 [ReMap, DoRothEA confidence D]; Ep300 [ENCODE-distal]; Rfx1 [HOCOMOCO, ReMap, DoRothEA confidence C]